Organism: Ulvibacter litoralis. Proteins placed by automatic annotation (unreviewed entries).

Sub-pathway: D-glyceraldehyde 3-phosphate and beta-D-fructose 6-phosphate from D-ribose 5-phosphate and D-xylulose 5-phosphate (non-oxidative stage)
Step 2 of 3: transaldolase (EC 2.2.1.2). Genes: tal (SAMN05421855_10545, A0A1G7I125)
  D-sedoheptulose 7-phosphate + D-glyceraldehyde 3-phosphate = D-erythrose 4-phosphate + beta-D-fructose 6-phosphate [RHEA:17053]

Sub-pathway: D-ribulose 5-phosphate from D-glucose 6-phosphate (oxidative stage)
Step 3 of 3: phosphogluconate dehydrogenase (NADP(+)-dependent, decarboxylating) (EC 1.1.1.44). Genes: SAMN05421855_102133 (A0A1G7ET04)
  6-phospho-D-gluconate + NADP(+) = D-ribulose 5-phosphate + CO2 + NADPH [RHEA:10116]

Pathway: pentose phosphate pathway (carbohydrate degradation) in Ulvibacter litoralis.
